ecModel_batch_improved (Yeast-Species-GEMs, ec_Eremothecium_sinecaudum_GEM): Arginine biosynthesis
Organism: Eremothecium sinecaudum
27 reactions and 11 genes.

- ATP + N-acetyl-L-glutamate => ADP + N-acetyl-L-gamma-glutamyl phosphate in the mitochondrion. acetylglutamate kinase (EC 1.2.1.38, 2.7.2.8), encoded by A0A0X8HR90_9SACH.
- H+ + N-acetyl-L-gamma-glutamyl phosphate + NADPH => 2-acetamido-5-oxopentanoate + NADP(+) + phosphate in the mitochondrion. N-acetyl-g-glutamyl-phosphate reductase (EC 1.2.1.38, 2.7.2.8), encoded by A0A0X8HR90_9SACH.
- (N(omega)-L-arginino)succinic acid => fumarate + L-arginine in the cytoplasm. argininosuccinate lyase (EC 4.3.2.1), encoded by A0A109V016_9SACH.
- fumarate + L-arginine => (N(omega)-L-arginino)succinic acid in the cytoplasm. argininosuccinate lyase (reversible) (EC 4.3.2.1), encoded by A0A109V016_9SACH.
- (N(omega)-L-arginino)succinic acid + AMP + diphosphate + H+ => ATP + L-aspartate + L-citrulline in the cytoplasm. argininosuccinate synthase (reversible) (EC 6.3.4.5), encoded by A0A120K181_9SACH.
- ATP + L-aspartate + L-citrulline => (N(omega)-L-arginino)succinic acid + AMP + diphosphate + H+ in the cytoplasm. argininosuccinate synthase (EC 6.3.4.5), encoded by A0A120K181_9SACH.
- 2-oxoglutarate + L-aspartate => pmet_r_0216 in the cytoplasm. aspartate transaminase (arm), encoded by A0A0X8HUJ6_9SACH or A0A125RDX8_9SACH.
- pmet_r_0216 + 8.6266e-07 prot_A0A0X8HUJ6 => L-glutamate + oxaloacetate in the cytoplasm. aspartate transaminase (No1), encoded by A0A0X8HUJ6_9SACH.
- H2O + L-glutamate + NAD + 1.1574e-05 prot_A0A0X8HVJ3 => 2-oxoglutarate + ammonium + H+ + NADH in the cytoplasm. glutamate dehydrogenase (NAD) (No1), encoded by A0A0X8HVJ3_9SACH.
- 2-oxoglutarate + erythro-4-hydroxy-L-glutamic acid + 8.6266e-07 prot_A0A0X8HUJ6 => 4-hydroxy-2-oxoglutarate + L-glutamate in the cytoplasm. L-erythro-4-hydroxyglutamate:2-oxoglutarate aminotransferase (No1), encoded by A0A0X8HUJ6_9SACH.
- ammonium + ATP + L-glutamate + 3.9124e-05 prot_A0A0X8HWV9 => ADP + H+ + L-glutamine + phosphate in the cytoplasm. glutamine synthetase (No1), encoded by A0A0X8HWV9_9SACH.
- L-glutamate + oxaloacetate => pmet_r_0216_REV in the cytoplasm. aspartate transaminase (reversible) (arm), encoded by A0A0X8HUJ6_9SACH or A0A125RDX8_9SACH.
- 4.8393e-07 prot_A0A0X8HUJ6 + pmet_r_0216_REV => 2-oxoglutarate + L-aspartate in the cytoplasm. aspartate transaminase (reversible) (No1), encoded by A0A0X8HUJ6_9SACH.
- 4.8393e-07 prot_A0A125RDX8 + pmet_r_0216_REV => 2-oxoglutarate + L-aspartate in the cytoplasm. aspartate transaminase (reversible) (No2), encoded by A0A125RDX8_9SACH.
- pmet_r_0216 + 8.6266e-07 prot_A0A125RDX8 => L-glutamate + oxaloacetate in the cytoplasm. aspartate transaminase (No2), encoded by A0A125RDX8_9SACH.
- H2O + L-arginine + 5.1728e-07 prot_A0A109UY09 => ornithine + urea in the cytoplasm. arginase (No1), encoded by A0A109UY09_9SACH.
- carbamoyl phosphate + ornithine => H+ + L-citrulline + phosphate in the cytoplasm. ornithine carbamoyltransferase (EC 2.1.3.3), encoded by A0A120K1F7_9SACH.
- L-glutamate + oxaloacetate => 2-oxoglutarate + L-aspartate in the mitochondrion. aspartate transaminase (EC 2.6.1.1), encoded by A0A125RDX8_9SACH.
- 2-oxoglutarate + L-alanine => L-glutamate + pyruvate in the mitochondrion. L-alanine transaminase (EC 2.6.1.2), encoded by AW171_hschr2447 [A0A120K115_9SACH].
- L-glutamate + pyruvate => 2-oxoglutarate + L-alanine in the mitochondrion. L-alanine transaminase (reversible) (EC 2.6.1.2), encoded by AW171_hschr2447 [A0A120K115_9SACH].
- 2-oxoglutarate + erythro-4-hydroxy-L-glutamic acid => 4-hydroxy-2-oxoglutarate + L-glutamate in the mitochondrion. L-erythro-4-hydroxyglutamate:2-oxoglutarate aminotransferase (EC 2.6.1.1), encoded by A0A125RDX8_9SACH.
- acetyl-CoA [mitochondrion] + L-glutamate [mitochondrion] + 1.1273e-06 prot_A0A109UY42 [cytoplasm] => CoA [mitochondrion] + H+ [mitochondrion] + N-acetyl-L-glutamate [mitochondrion]. N-acteylglutamate synthase (No1), encoded by A0A109UY42_9SACH.
- CoA [mitochondrion] + H+ [mitochondrion] + N-acetyl-L-glutamate [mitochondrion] + 1.1273e-06 prot_A0A109UY42 [cytoplasm] => acetyl-CoA [mitochondrion] + L-glutamate [mitochondrion]. N-acteylglutamate synthase (reversible) (No1), encoded by A0A109UY42_9SACH.
- 2-oxoglutarate [peroxisome] + L-aspartate [peroxisome] + 8.6266e-07 prot_A0A0X8HUJ6 [cytoplasm] => L-glutamate [peroxisome] + oxaloacetate [peroxisome]. aspartate transaminase (No1), encoded by A0A0X8HUJ6_9SACH.
- 3-(4-hydroxyphenyl)pyruvate [peroxisome] + L-glutamate [peroxisome] + 1.9841e-05 prot_A0A0X8HUJ6 [cytoplasm] => 2-oxoglutarate [peroxisome] + L-tyrosine [peroxisome]. tyrosine transaminase (No1), encoded by A0A0X8HUJ6_9SACH.
- 2-oxoglutarate [peroxisome] + erythro-4-hydroxy-L-glutamic acid [peroxisome] + 8.6266e-07 prot_A0A0X8HUJ6 [cytoplasm] => 4-hydroxy-2-oxoglutarate [peroxisome] + L-glutamate [peroxisome]. L-erythro-4-hydroxyglutamate:2-oxoglutarate aminotransferase (No1), encoded by A0A0X8HUJ6_9SACH.
- L-glutamate [peroxisome] + oxaloacetate [peroxisome] + 4.8393e-07 prot_A0A0X8HUJ6 [cytoplasm] => 2-oxoglutarate [peroxisome] + L-aspartate [peroxisome]. aspartate transaminase (reversible) (No1), encoded by A0A0X8HUJ6_9SACH.